# Fatty acid biosynthesis - Micromonas pusilla
KEGG pathway mpp00061
Organism: Micromonas pusilla (Eukaryotes > Plants > Green algae > Mamiellophyceae)
Derived from the reference map by orthology, which does not show that the pathway is active here.
Class: Metabolism > Lipid metabolism

## Fatty acid biosynthesis, elongation (module M00083, complete in this genome)
1) Acetyl-[acyl-carrier protein] + Malonyl-[acyl-carrier protein] => Acetoacetyl-[acp]. Acetyl-[acyl-carrier protein] + Malonyl-[acyl-carrier protein] <=> Acetoacetyl-[acp] + CO2 + Acyl-carrier protein (R04355, EC 2.3.1.179). Catalysed by 3-oxoacyl-[acyl-carrier-protein] synthase II: MICPUCDRAFT_3199, MICPUCDRAFT_35193, MICPUCDRAFT_49639, MICPUCDRAFT_59921.
2) Acetoacetyl-[acp] <=> (3R)-3-Hydroxybutanoyl-[acyl-carrier protein]. (3R)-3-Hydroxybutanoyl-[acyl-carrier protein] + NADP+ <=> Acetoacetyl-[acp] + NADPH + H+ (R04533, EC 1.1.1.100). Catalysed by 3-oxoacyl-[acyl-carrier protein] reductase: MICPUCDRAFT_55323.
3) (3R)-3-Hydroxybutanoyl-[acyl-carrier protein] <=> But-2-enoyl-[acyl-carrier protein]. (3R)-3-Hydroxybutanoyl-[acyl-carrier protein] <=> But-2-enoyl-[acyl-carrier protein] + H2O (R04428, EC 4.2.1.59). Catalysed by 3-hydroxyacyl-[acyl-carrier-protein] dehydratase: MICPUCDRAFT_7220.
4) But-2-enoyl-[acyl-carrier protein] <=> Butyryl-[acp]. Butyryl-[acp] + NAD+ <=> But-2-enoyl-[acyl-carrier protein] + NADH + H+ (R04429, EC 1.3.1.9). Catalysed by enoyl-[acyl-carrier protein] reductase I: MICPUCDRAFT_28287. Alternatively: Butyryl-[acp] + NADP+ <=> But-2-enoyl-[acyl-carrier protein] + NADPH + H+ (R04430, EC 1.3.1.10, 1.3.1.-). Catalysed by enoyl-[acyl-carrier protein] reductase I: MICPUCDRAFT_28287; mitochondrial enoyl-[acyl-carrier protein] reductase / trans-2-enoyl-CoA reductase: MICPUCDRAFT_4292, MICPUCDRAFT_4722.
5) Butyryl-[acp] + Malonyl-[acyl-carrier protein] => 3-Oxohexanoyl-[acp]. Butyryl-[acp] + Malonyl-[acyl-carrier protein] <=> 3-Oxohexanoyl-[acp] + CO2 + Acyl-carrier protein (R04952, EC 2.3.1.179). Catalysed by 3-oxoacyl-[acyl-carrier-protein] synthase II: MICPUCDRAFT_3199, MICPUCDRAFT_35193, MICPUCDRAFT_49639, MICPUCDRAFT_59921.
6) 3-Oxohexanoyl-[acp] <=> (3R)-3-Hydroxyhexanoyl-[acyl-carrier protein]. (3R)-3-Hydroxyhexanoyl-[acyl-carrier protein] + NADP+ <=> 3-Oxohexanoyl-[acp] + NADPH + H+ (R04953, EC 1.1.1.100). Catalysed by 3-oxoacyl-[acyl-carrier protein] reductase: MICPUCDRAFT_55323.
7) (3R)-3-Hydroxyhexanoyl-[acyl-carrier protein] <=> trans-Hex-2-enoyl-[acp]. (3R)-3-Hydroxyhexanoyl-[acyl-carrier protein] <=> trans-Hex-2-enoyl-[acp] + H2O (R04954, EC 4.2.1.59). Catalysed by 3-hydroxyacyl-[acyl-carrier-protein] dehydratase: MICPUCDRAFT_7220.
8) trans-Hex-2-enoyl-[acp] <=> Hexanoyl-[acp]. Hexanoyl-[acp] + NAD+ <=> trans-Hex-2-enoyl-[acp] + NADH + H+ (R04955, EC 1.3.1.9). Catalysed by enoyl-[acyl-carrier protein] reductase I: MICPUCDRAFT_28287. Alternatively: Hexanoyl-[acp] + NADP+ <=> trans-Hex-2-enoyl-[acp] + NADPH + H+ (R04956, EC 1.3.1.10, 1.3.1.-). Catalysed by enoyl-[acyl-carrier protein] reductase I: MICPUCDRAFT_28287; mitochondrial enoyl-[acyl-carrier protein] reductase / trans-2-enoyl-CoA reductase: MICPUCDRAFT_4292, MICPUCDRAFT_4722.
9) Hexanoyl-[acp] + Malonyl-[acyl-carrier protein] => 3-Oxooctanoyl-[acp]. Hexanoyl-[acp] + Malonyl-[acyl-carrier protein] <=> 3-Oxooctanoyl-[acp] + CO2 + Acyl-carrier protein (R04957, EC 2.3.1.179). Catalysed by 3-oxoacyl-[acyl-carrier-protein] synthase II: MICPUCDRAFT_3199, MICPUCDRAFT_35193, MICPUCDRAFT_49639, MICPUCDRAFT_59921.
10) 3-Oxooctanoyl-[acp] <=> (3R)-3-Hydroxyoctanoyl-[acyl-carrier protein]. (3R)-3-Hydroxyoctanoyl-[acyl-carrier protein] + NADP+ <=> 3-Oxooctanoyl-[acp] + NADPH + H+ (R04536, EC 1.1.1.100). Catalysed by 3-oxoacyl-[acyl-carrier protein] reductase: MICPUCDRAFT_55323.
11) (3R)-3-Hydroxyoctanoyl-[acyl-carrier protein] <=> trans-Oct-2-enoyl-[acp]. (3R)-3-Hydroxyoctanoyl-[acyl-carrier protein] <=> trans-Oct-2-enoyl-[acp] + H2O (R04537, EC 4.2.1.59). Catalysed by 3-hydroxyacyl-[acyl-carrier-protein] dehydratase: MICPUCDRAFT_7220.
12) trans-Oct-2-enoyl-[acp] <=> Octanoyl-[acp]. Octanoyl-[acp] + NAD+ <=> trans-Oct-2-enoyl-[acp] + NADH + H+ (R04958, EC 1.3.1.9). Catalysed by enoyl-[acyl-carrier protein] reductase I: MICPUCDRAFT_28287. Alternatively: Octanoyl-[acp] + NADP+ <=> trans-Oct-2-enoyl-[acp] + NADPH + H+ (R04959, EC 1.3.1.10, 1.3.1.-). Catalysed by enoyl-[acyl-carrier protein] reductase I: MICPUCDRAFT_28287; mitochondrial enoyl-[acyl-carrier protein] reductase / trans-2-enoyl-CoA reductase: MICPUCDRAFT_4292, MICPUCDRAFT_4722.
13) Octanoyl-[acp] + Malonyl-[acyl-carrier protein] => 3-Oxodecanoyl-[acp]. Octanoyl-[acp] + Malonyl-[acyl-carrier protein] <=> 3-Oxodecanoyl-[acp] + CO2 + Acyl-carrier protein (R04960, EC 2.3.1.179). Catalysed by 3-oxoacyl-[acyl-carrier-protein] synthase II: MICPUCDRAFT_3199, MICPUCDRAFT_35193, MICPUCDRAFT_49639, MICPUCDRAFT_59921.
14) 3-Oxodecanoyl-[acp] <=> (3R)-3-Hydroxydecanoyl-[acyl-carrier protein]. (3R)-3-Hydroxydecanoyl-[acyl-carrier protein] + NADP+ <=> 3-Oxodecanoyl-[acp] + NADPH (R04534, EC 1.1.1.100). Catalysed by 3-oxoacyl-[acyl-carrier protein] reductase: MICPUCDRAFT_55323.
15) (3R)-3-Hydroxydecanoyl-[acyl-carrier protein] <=> trans-Dec-2-enoyl-[acp]. (3R)-3-Hydroxydecanoyl-[acyl-carrier protein] <=> trans-Dec-2-enoyl-[acp] + H2O (R04535, EC 4.2.1.59). Catalysed by 3-hydroxyacyl-[acyl-carrier-protein] dehydratase: MICPUCDRAFT_7220.
16) trans-Dec-2-enoyl-[acp] <=> Decanoyl-[acp]. Decanoyl-[acp] + NAD+ <=> trans-Dec-2-enoyl-[acp] + NADH + H+ (R04961, EC 1.3.1.9). Catalysed by enoyl-[acyl-carrier protein] reductase I: MICPUCDRAFT_28287. Alternatively: Decanoyl-[acp] + NADP+ <=> trans-Dec-2-enoyl-[acp] + NADPH + H+ (R04962, EC 1.3.1.10, 1.3.1.-). Catalysed by enoyl-[acyl-carrier protein] reductase I: MICPUCDRAFT_28287; mitochondrial enoyl-[acyl-carrier protein] reductase / trans-2-enoyl-CoA reductase: MICPUCDRAFT_4292, MICPUCDRAFT_4722.
17) Decanoyl-[acp] + Malonyl-[acyl-carrier protein] => 3-Oxododecanoyl-[acp]. Decanoyl-[acp] + Malonyl-[acyl-carrier protein] <=> 3-Oxododecanoyl-[acp] + CO2 + Acyl-carrier protein (R04963, EC 2.3.1.179). Catalysed by 3-oxoacyl-[acyl-carrier-protein] synthase II: MICPUCDRAFT_3199, MICPUCDRAFT_35193, MICPUCDRAFT_49639, MICPUCDRAFT_59921.
18) 3-Oxododecanoyl-[acp] <=> (3R)-3-Hydroxydodecanoyl-[acyl-carrier protein]. (3R)-3-Hydroxydodecanoyl-[acyl-carrier protein] + NADP+ <=> 3-Oxododecanoyl-[acp] + NADPH + H+ (R04964, EC 1.1.1.100). Catalysed by 3-oxoacyl-[acyl-carrier protein] reductase: MICPUCDRAFT_55323.
19) (3R)-3-Hydroxydodecanoyl-[acyl-carrier protein] <=> trans-Dodec-2-enoyl-[acp]. (3R)-3-Hydroxydodecanoyl-[acyl-carrier protein] <=> trans-Dodec-2-enoyl-[acp] + H2O (R04965, EC 4.2.1.59). Catalysed by 3-hydroxyacyl-[acyl-carrier-protein] dehydratase: MICPUCDRAFT_7220.
20) trans-Dodec-2-enoyl-[acp] <=> Dodecanoyl-[acyl-carrier protein]. Dodecanoyl-[acyl-carrier protein] + NAD+ <=> trans-Dodec-2-enoyl-[acp] + NADH + H+ (R04724, EC 1.3.1.9). Catalysed by enoyl-[acyl-carrier protein] reductase I: MICPUCDRAFT_28287. Alternatively: Dodecanoyl-[acyl-carrier protein] + NADP+ <=> trans-Dodec-2-enoyl-[acp] + NADPH + H+ (R04725, EC 1.3.1.10, 1.3.1.-). Catalysed by enoyl-[acyl-carrier protein] reductase I: MICPUCDRAFT_28287; mitochondrial enoyl-[acyl-carrier protein] reductase / trans-2-enoyl-CoA reductase: MICPUCDRAFT_4292, MICPUCDRAFT_4722.
21) Dodecanoyl-[acyl-carrier protein] + Malonyl-[acyl-carrier protein] => 3-Oxotetradecanoyl-[acp]. Dodecanoyl-[acyl-carrier protein] + Malonyl-[acyl-carrier protein] <=> 3-Oxotetradecanoyl-[acp] + CO2 + Acyl-carrier protein (R04726, EC 2.3.1.179). Catalysed by 3-oxoacyl-[acyl-carrier-protein] synthase II: MICPUCDRAFT_3199, MICPUCDRAFT_35193, MICPUCDRAFT_49639, MICPUCDRAFT_59921.
22) 3-Oxotetradecanoyl-[acp] <=> (3R)-3-Hydroxytetradecanoyl-[acyl-carrier protein]. (3R)-3-Hydroxytetradecanoyl-[acyl-carrier protein] + NADP+ <=> 3-Oxotetradecanoyl-[acp] + NADPH + H+ (R04566, EC 1.1.1.100). Catalysed by 3-oxoacyl-[acyl-carrier protein] reductase: MICPUCDRAFT_55323.
23) (3R)-3-Hydroxytetradecanoyl-[acyl-carrier protein] <=> trans-Tetradec-2-enoyl-[acp]. (3R)-3-Hydroxytetradecanoyl-[acyl-carrier protein] <=> trans-Tetradec-2-enoyl-[acp] + H2O (R04568, EC 4.2.1.59). Catalysed by 3-hydroxyacyl-[acyl-carrier-protein] dehydratase: MICPUCDRAFT_7220.
24) trans-Tetradec-2-enoyl-[acp] <=> Tetradecanoyl-[acp]. Tetradecanoyl-[acp] + NAD+ <=> trans-Tetradec-2-enoyl-[acp] + NADH + H+ (R04966, EC 1.3.1.9). Catalysed by enoyl-[acyl-carrier protein] reductase I: MICPUCDRAFT_28287. Alternatively: Tetradecanoyl-[acp] + NADP+ <=> trans-Tetradec-2-enoyl-[acp] + NADPH + H+ (R04967, EC 1.3.1.10, 1.3.1.-). Catalysed by enoyl-[acyl-carrier protein] reductase I: MICPUCDRAFT_28287; mitochondrial enoyl-[acyl-carrier protein] reductase / trans-2-enoyl-CoA reductase: MICPUCDRAFT_4292, MICPUCDRAFT_4722.
25) Tetradecanoyl-[acp] + Malonyl-[acyl-carrier protein] => 3-Oxohexadecanoyl-[acp]. Tetradecanoyl-[acp] + Malonyl-[acyl-carrier protein] <=> 3-Oxohexadecanoyl-[acp] + CO2 + Acyl-carrier protein (R04968, EC 2.3.1.179). Catalysed by 3-oxoacyl-[acyl-carrier-protein] synthase II: MICPUCDRAFT_3199, MICPUCDRAFT_35193, MICPUCDRAFT_49639, MICPUCDRAFT_59921.
26) 3-Oxohexadecanoyl-[acp] <=> (3R)-3-Hydroxypalmitoyl-[acyl-carrier protein]. (3R)-3-Hydroxypalmitoyl-[acyl-carrier protein] + NADP+ <=> 3-Oxohexadecanoyl-[acp] + NADPH + H+ (R04543, EC 1.1.1.100). Catalysed by 3-oxoacyl-[acyl-carrier protein] reductase: MICPUCDRAFT_55323.
27) (3R)-3-Hydroxypalmitoyl-[acyl-carrier protein] <=> trans-Hexadec-2-enoyl-[acp]. (3R)-3-Hydroxypalmitoyl-[acyl-carrier protein] <=> trans-Hexadec-2-enoyl-[acp] + H2O (R04544, EC 4.2.1.59). Catalysed by 3-hydroxyacyl-[acyl-carrier-protein] dehydratase: MICPUCDRAFT_7220.
28) trans-Hexadec-2-enoyl-[acp] <=> Hexadecanoyl-[acp]. Hexadecanoyl-[acp] + NAD+ <=> trans-Hexadec-2-enoyl-[acp] + NADH + H+ (R04969, EC 1.3.1.9). Catalysed by enoyl-[acyl-carrier protein] reductase I: MICPUCDRAFT_28287. Alternatively: Hexadecanoyl-[acp] + NADP+ <=> trans-Hexadec-2-enoyl-[acp] + NADPH + H+ (R04970, EC 1.3.1.10, 1.3.1.-). Catalysed by enoyl-[acyl-carrier protein] reductase I: MICPUCDRAFT_28287; mitochondrial enoyl-[acyl-carrier protein] reductase / trans-2-enoyl-CoA reductase: MICPUCDRAFT_4292, MICPUCDRAFT_4722.

## Fatty acid biosynthesis, initiation (module M00082, complete in this genome)
1) Acetyl-CoA <=> Malonyl-CoA. ATP + Acetyl-CoA + HCO3- <=> ADP + Orthophosphate + Malonyl-CoA (R00742, EC 6.4.1.2). Catalysed by acetyl-CoA carboxylase / biotin carboxylase 2: MICPUCDRAFT_16401; acetyl-CoA carboxylase / biotin carboxylase 1: MICPUCDRAFT_31755.
2) Malonyl-CoA => Malonyl-[acyl-carrier protein]. Malonyl-CoA + Acyl-carrier protein <=> CoA + Malonyl-[acyl-carrier protein] (R01626, EC 2.3.1.39). Catalysed by [acyl-carrier-protein] S-malonyltransferase: MICPUCDRAFT_52886, FABD (MICPUCDRAFT_70649).
3) From the substrate of step 1: Acetyl-CoA => Acetyl-[acyl-carrier protein]. Reaction R01624. No gene is listed for this step.
4) Acetyl-[acyl-carrier protein] + Malonyl-[acyl-carrier protein] => Acetoacetyl-[acp]. Reaction R04355 (MICPUCDRAFT_3199, MICPUCDRAFT_35193, MICPUCDRAFT_49639, MICPUCDRAFT_59921), as in step 1 of module M00083.
* Alternative to steps 3-4: Acetyl-CoA + Malonyl-[acyl-carrier protein] => Acetoacetyl-[acp]. Acetyl-CoA + Malonyl-[acyl-carrier protein] <=> Acetoacetyl-[acp] + CoA + CO2 (R10707, EC 2.3.1.180). Catalysed by 3-oxoacyl-[acyl-carrier-protein] synthase III: MICPUCDRAFT_34466.

## Further reactions
* Hexadecanoic acid => Palmitoyl-CoA. ATP + Hexadecanoic acid + CoA <=> AMP + Palmitoyl-CoA + Diphosphate (R01280, EC 6.2.1.3). Catalysed by long-chain-fatty-acid---CoA ligase: MICPUCDRAFT_46244; long-chain-fatty-acid---CoA ligase: MICPUCDRAFT_28137.
* Acyl-[acyl-carrier protein] + Malonyl-[acyl-carrier protein] => 3-Oxoacyl-[acyl-carrier protein]. Acyl-[acyl-carrier protein] + Malonyl-[acyl-carrier protein] <=> 3-Oxoacyl-[acyl-carrier protein] + CO2 + Acyl-carrier protein (R02768, EC 2.3.1.179). Catalysed by 3-oxoacyl-[acyl-carrier-protein] synthase II: MICPUCDRAFT_3199, MICPUCDRAFT_35193, MICPUCDRAFT_49639, MICPUCDRAFT_59921.
* 3-Oxoacyl-[acyl-carrier protein] <=> (3R)-3-Hydroxyacyl-[acyl-carrier protein]. (3R)-3-Hydroxyacyl-[acyl-carrier protein] + NADP+ <=> 3-Oxoacyl-[acyl-carrier protein] + NADPH + H+ (R02767, EC 1.1.1.100). Catalysed by 3-oxoacyl-[acyl-carrier protein] reductase: MICPUCDRAFT_55323.
* (3R)-3-Hydroxyacyl-[acyl-carrier protein] <=> trans-2,3-Dehydroacyl-[acyl-carrier protein]. (3R)-3-Hydroxyacyl-[acyl-carrier protein] <=> trans-2,3-Dehydroacyl-[acyl-carrier protein] + H2O (R10208, EC 4.2.1.59). Catalysed by 3-hydroxyacyl-[acyl-carrier-protein] dehydratase: MICPUCDRAFT_7220.
* trans-2,3-Dehydroacyl-[acyl-carrier protein] <=> Acyl-[acyl-carrier protein]. Acyl-[acyl-carrier protein] + NAD+ <=> trans-2,3-Dehydroacyl-[acyl-carrier protein] + NADH + H+ (R01403, EC 1.3.1.9). Catalysed by enoyl-[acyl-carrier protein] reductase I: MICPUCDRAFT_28287.
* trans-2,3-Dehydroacyl-[acyl-carrier protein] <=> Acyl-[acyl-carrier protein]. Acyl-[acyl-carrier protein] + NADP+ <=> trans-2,3-Dehydroacyl-[acyl-carrier protein] + NADPH + H+ (R01404, EC 1.3.1.10, 1.3.1.-). Catalysed by enoyl-[acyl-carrier protein] reductase I: MICPUCDRAFT_28287; mitochondrial enoyl-[acyl-carrier protein] reductase / trans-2-enoyl-CoA reductase: MICPUCDRAFT_4292, MICPUCDRAFT_4722.
* Hexadecanoyl-[acp] + Malonyl-[acyl-carrier protein] => 3-Oxostearoyl-[acp]. Hexadecanoyl-[acp] + Malonyl-[acyl-carrier protein] <=> 3-Oxostearoyl-[acp] + Acyl-carrier protein + CO2 (R07762, EC 2.3.1.179). Catalysed by 3-oxoacyl-[acyl-carrier-protein] synthase II: MICPUCDRAFT_3199, MICPUCDRAFT_35193, MICPUCDRAFT_49639, MICPUCDRAFT_59921.
* 3-Oxostearoyl-[acp] <=> (3R)-3-Hydroxyoctadecanoyl-[acyl-carrier protein]. 3-Oxostearoyl-[acp] + NADPH + H+ <=> (3R)-3-Hydroxyoctadecanoyl-[acyl-carrier protein] + NADP+ (R07763, EC 1.1.1.100). Catalysed by 3-oxoacyl-[acyl-carrier protein] reductase: MICPUCDRAFT_55323.
* (3R)-3-Hydroxyoctadecanoyl-[acyl-carrier protein] <=> (2E)-Octadecenoyl-[acp]. (3R)-3-Hydroxyoctadecanoyl-[acyl-carrier protein] <=> (2E)-Octadecenoyl-[acp] + H2O (R07764, EC 2.3.1.-, 4.2.1.-). Catalysed by 3-hydroxyacyl-[acyl-carrier-protein] dehydratase: MICPUCDRAFT_7220.
* (2E)-Octadecenoyl-[acp] <=> Octadecanoyl-[acyl-carrier protein]. (2E)-Octadecenoyl-[acp] + NADH + H+ <=> Octadecanoyl-[acyl-carrier protein] + NAD+ (R07765, EC 1.3.1.9). Catalysed by enoyl-[acyl-carrier protein] reductase I: MICPUCDRAFT_28287.
* Octadecanoyl-[acyl-carrier protein] => Oleoyl-[acyl-carrier protein]. Octadecanoyl-[acyl-carrier protein] + 2 Reduced ferredoxin + Oxygen + 2 H+ <=> Oleoyl-[acyl-carrier protein] + 2 Oxidized ferredoxin + 2 H2O (R03370, EC 1.14.19.2). Catalysed by acyl-[acyl-carrier protein] desaturase: MICPUCDRAFT_45722.
* Oleoyl-[acyl-carrier protein] => (9Z)-Octadecenoic acid. Oleoyl-[acyl-carrier protein] + H2O <=> Acyl-carrier protein + (9Z)-Octadecenoic acid (R02814, EC 3.1.2.14). Catalysed by fatty acyl-ACP thioesterase A: MICPUCDRAFT_52801.
* Octadecanoyl-[acyl-carrier protein] => Octadecanoic acid. Octadecanoyl-[acyl-carrier protein] + H2O <=> Acyl-carrier protein + Octadecanoic acid (R08163, EC 3.1.2.14). Catalysed by fatty acyl-ACP thioesterase A: MICPUCDRAFT_52801.
* Hexadecanoyl-[acp] => Hexadecenoyl-[acyl-carrier protein]. Hexadecanoyl-[acp] + 2 Reduced ferredoxin + Oxygen + 2 H+ <=> Hexadecenoyl-[acyl-carrier protein] + 2 Oxidized ferredoxin + 2 H2O (R08161, EC 1.14.19.2). Catalysed by acyl-[acyl-carrier protein] desaturase: MICPUCDRAFT_45722.
* Hexadecenoyl-[acyl-carrier protein] => (9Z)-Hexadecenoic acid. Hexadecenoyl-[acyl-carrier protein] + H2O <=> Acyl-carrier protein + (9Z)-Hexadecenoic acid (R08162, EC 3.1.2.14). Catalysed by fatty acyl-ACP thioesterase A: MICPUCDRAFT_52801.
* Long-chain fatty acid => Long-chain acyl-CoA. ATP + Long-chain fatty acid + CoA <=> AMP + Diphosphate + Long-chain acyl-CoA (R00390, EC 6.2.1.3). Catalysed by long-chain-fatty-acid---CoA ligase: MICPUCDRAFT_46244; long-chain-fatty-acid---CoA ligase: MICPUCDRAFT_28137.
* Malonate => Malonyl-CoA. ATP + Malonate + CoA <=> AMP + Diphosphate + Malonyl-CoA (R12300, EC 6.2.1.76, 6.2.1.-). Catalysed by malonyl-CoA/methylmalonyl-CoA synthetase: MICPUCDRAFT_24314, MICPUCDRAFT_52797.
* Long-chain acyl-[acyl-carrier protein] => Long-chain fatty acid. Long-chain acyl-[acyl-carrier protein] + H2O <=> Acyl-carrier protein + Long-chain fatty acid (R12329, EC 3.1.2.14). Catalysed by fatty acyl-ACP thioesterase A: MICPUCDRAFT_52801.

## Other genes on the map
* MICPUCDRAFT_23642: uncharacterized protein [K03955]

## Modules complete in this genome
* beta-Oxidation, acyl-CoA synthesis (M00086)
* Fatty acid biosynthesis, initiation (M00082)
* Fatty acid biosynthesis, elongation (M00083)
